# Lipopolysaccharide biosynthesis - Pseudomonas pergaminensis
KEGG pathway ppeg00540
Organism: Pseudomonas pergaminensis (Prokaryotes > Bacteria > other Gammaproteobacteria > Pseudomonas)
Projected from a reference pathway through KEGG orthologs, so not all of it need apply to this organism.
Only part of this genome's gene assignments is listed here.
Class: Metabolism > Glycan biosynthesis and metabolism

[KDO2-lipid A biosynthesis, Raetz pathway, LpxL-LpxM type (module M00060, partly present)]
1) UDP-N-acetyl-alpha-D-glucosamine => UDP-3-O-(3-hydroxytetradecanoyl)-N-acetylglucosamine. (3R)-3-Hydroxytetradecanoyl-[acyl-carrier protein] + UDP-N-acetyl-alpha-D-glucosamine <=> Acyl-carrier protein + UDP-3-O-(3-hydroxytetradecanoyl)-N-acetylglucosamine (R04567, EC 2.3.1.129). Catalysed by UDP-N-acetylglucosamine acyltransferase: lpxA (KUA23_06490).
2) UDP-3-O-(3-hydroxytetradecanoyl)-N-acetylglucosamine => UDP-3-O-(3-hydroxytetradecanoyl)-D-glucosamine. UDP-3-O-(3-hydroxytetradecanoyl)-N-acetylglucosamine + H2O <=> UDP-3-O-(3-hydroxytetradecanoyl)-D-glucosamine + Acetate (R04587, EC 3.5.1.108). Catalysed by UDP-3-O-[3-hydroxymyristoyl] N-acetylglucosamine deacetylase: lpxC (KUA23_04965).
3) UDP-3-O-(3-hydroxytetradecanoyl)-D-glucosamine => UDP-2,3-bis(3-hydroxytetradecanoyl)glucosamine. UDP-3-O-(3-hydroxytetradecanoyl)-D-glucosamine + (3R)-3-Hydroxytetradecanoyl-[acyl-carrier protein] <=> UDP-2,3-bis(3-hydroxytetradecanoyl)glucosamine + Acyl-carrier protein (R04550, EC 2.3.1.191). Catalysed by UDP-3-O-[3-hydroxymyristoyl] glucosamine N-acyltransferase: lpxD (KUA23_06480).
4) UDP-2,3-bis(3-hydroxytetradecanoyl)glucosamine => Lipid X. UDP-2,3-bis(3-hydroxytetradecanoyl)glucosamine + H2O <=> UMP + Lipid X (R04549, EC 3.6.1.54). Catalysed by UDP-2,3-diacylglucosamine hydrolase: lpxH (KUA23_19100).
5) UDP-2,3-bis(3-hydroxytetradecanoyl)glucosamine + Lipid X => Lipid A disaccharide. UDP-2,3-bis(3-hydroxytetradecanoyl)glucosamine + Lipid X <=> UDP + Lipid A disaccharide (R04606, EC 2.4.1.182). Catalysed by lipid-A-disaccharide synthase: lpxB (KUA23_06495).
6) Lipid A disaccharide => 2,3,2'3'-Tetrakis(3-hydroxytetradecanoyl)-D-glucosaminyl-1,6-beta-D-glucosamine 1,4'-bisphosphate. ATP + Lipid A disaccharide <=> ADP + 2,3,2'3'-Tetrakis(3-hydroxytetradecanoyl)-D-glucosaminyl-1,6-beta-D-glucosamine 1,4'-bisphosphate (R04657, EC 2.7.1.130). Catalysed by tetraacyldisaccharide 4'-kinase: lpxK (KUA23_17780).
7) 2,3,2'3'-Tetrakis(3-hydroxytetradecanoyl)-D-glucosaminyl-1,6-beta-D-glucosamine 1,4'-bisphosphate => 3-Deoxy-D-manno-octulosonyl-lipid IV(A). 2,3,2'3'-Tetrakis(3-hydroxytetradecanoyl)-D-glucosaminyl-1,6-beta-D-glucosamine 1,4'-bisphosphate + CMP-3-deoxy-D-manno-octulosonate <=> 3-Deoxy-D-manno-octulosonyl-lipid IV(A) + CMP (R04658, EC 2.4.99.12). Catalysed by 3-deoxy-D-manno-octulosonic-acid transferase: waaA (KUA23_02510).
8) 3-Deoxy-D-manno-octulosonyl-lipid IV(A) => KDO2-lipid IVA. 3-Deoxy-D-manno-octulosonyl-lipid IV(A) + CMP-3-deoxy-D-manno-octulosonate <=> KDO2-lipid IVA + CMP (R05074, EC 2.4.99.13). Catalysed by 3-deoxy-D-manno-octulosonic-acid transferase: waaA.
9) KDO2-lipid IVA => Lauroyl-KDO2-lipid IV(A). Reaction R05146.
10) Lauroyl-KDO2-lipid IV(A) => KDO2-lipid A. Reaction R05075.

[Further reactions]
- Undecaprenyl phosphate alpha-L-Ara4N + 2,3,2'3'-Tetrakis(3-hydroxytetradecanoyl)-D-glucosaminyl-1,6-beta-D-glucosamine 1,4'-bisphosphate => Lipid IIA. Undecaprenyl phosphate alpha-L-Ara4N + 2,3,2'3'-Tetrakis(3-hydroxytetradecanoyl)-D-glucosaminyl-1,6-beta-D-glucosamine 1,4'-bisphosphate <=> Lipid IIA + di-trans,poly-cis-Undecaprenyl phosphate (R09773, EC 2.4.2.43). Catalysed by 4-amino-4-deoxy-L-arabinose transferase: arnT (KUA23_15335), arnT (KUA23_19805).
- Undecaprenyl phosphate alpha-L-Ara4N + Lipid IVB => Lipid IIB. Undecaprenyl phosphate alpha-L-Ara4N + Lipid IVB <=> Lipid IIB + di-trans,poly-cis-Undecaprenyl phosphate (R12207, EC 2.4.2.43). Catalysed by 4-amino-4-deoxy-L-arabinose transferase: arnT.
- Undecaprenyl phosphate alpha-L-Ara4N + KDO2-lipid A => alpha-Kdo-(2->4)-alpha-Kdo-(2->6)-[4-P-L-Ara4N]-lipid A. KDO2-lipid A + Undecaprenyl phosphate alpha-L-Ara4N <=> alpha-Kdo-(2->4)-alpha-Kdo-(2->6)-[4-P-L-Ara4N]-lipid A + di-trans,poly-cis-Undecaprenyl phosphate (R09781, EC 2.4.2.43). Catalysed by 4-amino-4-deoxy-L-arabinose transferase: arnT.
- KDO2-lipid A => (S)-2-Hydroxymyristate-modified lipid A. KDO2-lipid A + 2-Oxoglutarate + Oxygen <=> (S)-2-Hydroxymyristate-modified lipid A + Succinate + CO2 (R12210, EC 1.14.11.-). Catalysed by beta-hydroxylase: lpxO (KUA23_13600).
- 3-Deoxy-D-manno-octulosonyl-lipid IV(A) + CMP-3-deoxy-D-manno-octulosonate <=> Di[3-deoxy-D-manno-octulosonyl]-lipid IV(A) + CMP (R06285, EC 2.4.99.13). Catalysed by 3-deoxy-D-manno-octulosonic-acid transferase: waaA.

[Other genes on the map]
- waaC (KUA23_02370): lipopolysaccharide heptosyltransferase I [K02841; EC 2.4.99.23]
- waaF (KUA23_02365): lipopolysaccharide heptosyltransferase II [K02843; EC 2.4.99.24]
- rfaP (KUA23_02380): lipopolysaccharide core heptose(I) kinase [K02848; EC 2.7.1.235]
